L-valine biosynthesis in Gracilinema caldarium DSM 7334

Class: Amino-acid biosynthesis. Proteins placed by automatic annotation (unreviewed entries).

Sub-pathway: L-valine from pyruvate
Step 1 of 4: acetolactate synthase (EC 2.2.1.6). Genes: Spica_2671 (F8EZP4), Spica_2677 (F8EZQ0), Spica_2690 (F8EZR3), Spica_2691 (F8EZR4)
  2 pyruvate + H(+) = (2S)-2-acetolactate + CO2 [RHEA:25249]
Step 2 of 4: ketol-acid reductoisomerase (NADP(+)) (EC 1.1.1.86); ketol-acid reductoisomerase [NAD(P)(+)] (EC 1.1.1.383). Genes: ilvC (Spica_2676, F8EZP9)
  (2R)-2,3-dihydroxy-3-methylbutanoate + NADP(+) = (2S)-2-acetolactate + NADPH + H(+) [RHEA:22068]
  (2R,3R)-2,3-dihydroxy-3-methylpentanoate + NADP(+) = (S)-2-ethyl-2-hydroxy-3-oxobutanoate + NADPH + H(+) [RHEA:13493]
Step 3 of 4: dihydroxy-acid dehydratase (EC 4.2.1.9). Genes: ilvD (Spica_2672, F8EZP5), ilvD (Spica_2687, F8EZR0)
  (2R)-2,3-dihydroxy-3-methylbutanoate = 3-methyl-2-oxobutanoate + H2O [RHEA:24809]
  (2R,3R)-2,3-dihydroxy-3-methylpentanoate = (S)-3-methyl-2-oxopentanoate + H2O [RHEA:27694]
Step 4 of 4: branched-chain-amino-acid transaminase (EC 2.6.1.42). Genes: Spica_2392 (F8F3Y3)
  L-leucine + 2-oxoglutarate = 4-methyl-2-oxopentanoate + L-glutamate [RHEA:18321]
  L-valine + 2-oxoglutarate = 3-methyl-2-oxobutanoate + L-glutamate [RHEA:24813]
  L-isoleucine + 2-oxoglutarate = (S)-3-methyl-2-oxopentanoate + L-glutamate [RHEA:24801]
